Pathway: Glycerolipid metabolism - Schaalia meyeri
KEGG pathway amy00561
Organism: Schaalia meyeri (Prokaryotes > Bacteria > Actinomycetota > Schaalia)
Projected from a reference pathway through KEGG orthologs, so not all of it need apply to this organism.
Class: Metabolism > Lipid metabolism

Reactions
  1-Acyl-sn-glycerol 3-phosphate => Phosphatidate. Phosphatidate + CoA <=> 1-Acyl-sn-glycerol 3-phosphate + Acyl-CoA (R02241, EC 2.3.1.51). Catalysed by 1-acyl-sn-glycerol-3-phosphate acyltransferase: ADJ76_03845.
  sn-Glycerol 3-phosphate => Glycerol. sn-Glycerol 3-phosphate + H2O <=> Glycerol + Orthophosphate (R00841, EC 3.1.3.21). Catalysed by glycerol-1-phosphatase: ADJ76_03515.
  Glycerol => sn-Glycerol 3-phosphate. ATP + Glycerol <=> ADP + sn-Glycerol 3-phosphate (R00847, EC 2.7.1.30). Catalysed by glycerol kinase: glpK (ADJ76_00175).
  1,2-Diacyl-sn-glycerol => Phosphatidate. ATP + 1,2-Diacyl-sn-glycerol <=> ADP + Phosphatidate (R02240, EC 2.7.1.107). Catalysed by diacylglycerol kinase (ATP): ADJ76_04545.
  Glycerone => Glycerone phosphate. Phosphoenolpyruvate + Glycerone <=> Pyruvate + Glycerone phosphate (R01012, EC 2.7.1.121). Catalysed by phosphoenolpyruvate---glycerone phosphotransferase subunit DhaK: ADJ76_02415, ADJ76_07855; phosphoenolpyruvate---glycerone phosphotransferase subunit DhaL: ADJ76_02420, ADJ76_07860; phosphoenolpyruvate---glycerone phosphotransferase subunit DhaM: ADJ76_02425.
  D-Glycerate => 2-Phospho-D-glycerate. D-Glycerate + ATP <=> 2-Phospho-D-glycerate + ADP (R08572, EC 2.7.1.165). Catalysed by glycerate 2-kinase: ADJ76_03870.
